A KEGG organism pathway
Organism: Burkholderia humptydooensis FDAARGOS_899 (Prokaryotes > Bacteria > Betaproteobacteria > Burkholderia)
The steps and any description are KEGG's general ones. This genome's genes are matched to them by orthology.

Reactions
Feruloyl-CoA => 4-Hydroxy-3-methoxyphenyl-beta-hydroxypropanoyl-CoA. Feruloyl-CoA + H2O <=> 4-Hydroxy-3-methoxyphenyl-beta-hydroxypropanoyl-CoA (R05772, EC 4.1.2.61). Catalysed by feruloyl-CoA hydratase/lyase: I6G56_00150.
4-Hydroxy-3-methoxyphenyl-beta-hydroxypropanoyl-CoA <=> 4-Hydroxy-3-methoxy-benzaldehyde + Acetyl-CoA (R05773, EC 4.1.2.61). Catalysed by feruloyl-CoA hydratase/lyase: I6G56_00150.

This pathway is Biosynthesis of various alkaloids - Burkholderia humptydooensis FDAARGOS_899.
KEGG pathway bhg00996
Class: Metabolism > Biosynthesis of other secondary metabolites
